Organism: Homo sapiens

Predicted complexes listed under this subunit:
NFIB, [this subunit] [hu.MAP3]
NFIB, [this subunit], NFIA, NFIX [hu.MAP2, hu.MAP3]

Subunit: NFIC